N(7)-methylguanine-tRNA biosynthesis in Ictalurus punctatus

Class: tRNA modification. Proteins placed by automatic annotation (unreviewed entries).

Member: tRNA (guanine(46)-N(7))-methyltransferase (EC 2.1.1.33). Genes: TRMBB (E3TE09)
  guanosine(46) in tRNA + S-adenosyl-L-methionine = N(7)-methylguanosine(46) in tRNA + S-adenosyl-L-homocysteine [RHEA:42708]
Other members. Genes: wdr4 (A0A2D0R5Y3), mettl1 (A0A2D0TBP3)
